Organism: Glycine max
Source: MapMan bin assignment (MapMan store resource 533)

Genes assigned to this bin (1):
- LOC100785223 (transcription termination factor MTERF4, chloroplastic)

MapMan bin: RNA processing > organelle machinery > pre-RNA splicing > plastidial RNA splicing > splicing factor (mTERF4)
Identifier: 16.6.1.1.11
Parent bin: RNA processing > organelle machinery > pre-RNA splicing > plastidial RNA splicing
